Pathway: O-Antigen repeat unit biosynthesis - Lysinibacillus capsici
KEGG pathway lcap00542
Organism: Lysinibacillus capsici (Prokaryotes > Bacteria > Bacilli > Lysinibacillus)
Genes are placed on KEGG's reference pathway by orthology. The organism may not use every step.
Class: Metabolism > Glycan biosynthesis and metabolism

O-antigen is a repetitive glycan polymer synthesized as the most variable part in the lipopolysaccharide (LPS) biosynthesis (map00541). Structural diversity of O-antigen repeat units results from genetic diversity as summarized here for completely sequenced Escherichia coli genomes, many of which are for pathogenic strains.

Genes:
ICJ70_21185: undecaprenyl/decaprenyl-phosphate alpha-N-acetylglucosaminyl 1-phosphate transferase [K02851; EC 2.7.8.33, 2.7.8.35]
